Tetrahydrofolate biosynthesis in Oryza barthii

Class: Cofactor biosynthesis. Proteins placed by automatic annotation (unreviewed entries).

Sub-pathway: 2-amino-4-hydroxy-6-hydroxymethyl-7,8-dihydropteridine diphosphate from 7,8-dihydroneopterin triphosphate
Step 3 of 4: dihydroneopterin aldolase (EC 4.1.2.25). Genes: OBART08G23260 (A0A0D3H340), OBART09G19580 (A0A0D3HA13)
  7,8-dihydroneopterin = 6-hydroxymethyl-7,8-dihydropterin + glycolaldehyde [RHEA:10540]

Sub-pathway: 4-aminobenzoate from chorismate
Step 1 of 2: aminodeoxychorismate synthase (EC 2.6.1.85). Genes: OBART06G26320 (A0A0D3GKF3)
  chorismate + L-glutamine = 4-amino-4-deoxychorismate + L-glutamate [RHEA:11672]

Sub-pathway: 7,8-dihydrofolate from 2-amino-4-hydroxy-6-hydroxymethyl-7,8-dihydropteridine diphosphate and 4-aminobenzoate
Step 1 of 2: dihydropteroate synthase (EC 2.5.1.15); 2-amino-4-hydroxy-6-hydroxymethyldihydropteridine diphosphokinase (EC 2.7.6.3). Genes: OBART07G22380 (A0A0D3GTK6)
  (7,8-dihydropterin-6-yl)methyl diphosphate + 4-aminobenzoate = 7,8-dihydropteroate + diphosphate [RHEA:19949]
  6-hydroxymethyl-7,8-dihydropterin + ATP = (7,8-dihydropterin-6-yl)methyl diphosphate + AMP + H(+) [RHEA:11412]

Sub-pathway: 5,6,7,8-tetrahydrofolate from 7,8-dihydrofolate
Step 1 of 1: dihydrofolate reductase (EC 1.5.1.3); thymidylate synthase (EC 2.1.1.45). Genes: OBART11G13600 (A0A0D3HLV6), OBART12G10980 (A0A0D3HU53)
  (6S)-5,6,7,8-tetrahydrofolate + NADP(+) = 7,8-dihydrofolate + NADPH + H(+) [RHEA:15009]
  dUMP + (6R)-5,10-methylene-5,6,7,8-tetrahydrofolate = 7,8-dihydrofolate + dTMP [RHEA:12104]
